L-lysine degradation via saccharopine pathway in Legionella hackeliae

Class: Amino-acid degradation. Proteins placed by automatic annotation (unreviewed entries).

Sub-pathway: glutaryl-CoA from L-lysine
Step 6 of 6: dihydrolipoyllysine-residue succinyltransferase (EC 2.3.1.61). Genes: sucB (LHA_2939, A0A0A8UWK2)
  N(6)-[(R)-dihydrolipoyl]-L-lysyl-[protein] + succinyl-CoA = N(6)-[(R)-S(8)-succinyldihydrolipoyl]-L-lysyl-[protein] + CoA [RHEA:15213]
